TRNA-queuosine biosynthesis in Devosia elaeis

Class: tRNA modification. Proteins placed by automatic annotation (unreviewed entries).

Member: preQ1 synthase (EC 1.7.1.13). Genes: queF (A3840_15320, A0A178HS10)
  7-aminomethyl-7-carbaguanine + 2 NADP(+) = 7-cyano-7-carbaguanine + 2 NADPH + 3 H(+) [RHEA:13409]
Member: tRNA-guanosine(34) preQ1 transglycosylase (EC 2.4.2.29). Genes: tgt (A3840_12995, A0A178HVD7)
  7-aminomethyl-7-carbaguanine + guanosine(34) in tRNA = 7-aminomethyl-7-carbaguanosine(34) in tRNA + guanine [RHEA:24104]
Member: S-adenosylmethionine:tRNA ribosyltransferase-isomerase (EC 2.4.99.17). Genes: queA (A3840_13010, A0A178HU92)
  7-aminomethyl-7-carbaguanosine(34) in tRNA + S-adenosyl-L-methionine = epoxyqueuosine(34) in tRNA + adenine + L-methionine + 2 H(+) [RHEA:32155]
Member: epoxyqueuosine reductase (EC 1.17.99.6). Genes: queG (A3840_06555, A0A178I2F1)
  epoxyqueuosine(34) in tRNA + AH2 = queuosine(34) in tRNA + A + H2O [RHEA:32159]
